FoF1-type ATP synthase in Puniceicoccus CR14

Genome GCF_033100135.1 (Verrucomicrobiota); 8 of 12 orthologous groups present.

- AtpA, FoF1-type ATP synthase, alpha subunit (COG0056; EC 7.1.2.2): RZN69_RS04210 (WP_317834798.1, 514 aa)
- AtpD, FoF1-type ATP synthase, beta subunit (COG0055; EC 7.1.2.2): RZN69_RS04220 (WP_317834800.1, 474 aa)
- AtpG, FoF1-type ATP synthase, gamma subunit (COG0224; EC 7.1.2.2): RZN69_RS04215 (WP_317834799.1, 294 aa)
- AtpH, FoF1-type ATP synthase, delta subunit (COG0712; EC 7.1.2.2): RZN69_RS04205 (WP_317834797.1, 132 aa)
- AtpC, FoF1-type ATP synthase, epsilon subunit (COG0355; EC 7.1.2.2): RZN69_RS04225 (WP_317834801.1, 135 aa)
- AtpB, FoF1-type ATP synthase, membrane subunit a (COG0356; EC 7.1.2.2): RZN69_RS04190 (WP_317834794.1, 314 aa)
- AtpF, FoF1-type ATP synthase, membrane subunit b or b' (COG0711; EC 7.1.2.2): RZN69_RS04200 (WP_317834796.1, 188 aa)
- AtpE, FoF1-type ATP synthase, membrane subunit c/Archaeal/vacuolar-type H+-ATPase, subunit K (COG0636; EC 7.1.2.2): RZN69_RS04195 (WP_317834795.1, 87 aa)
Not found in this genome: AtpI (COG3312), AtpZ (COG5336), Atp1 (COG5756), AtpR (COG5757)
